Organism: Nitrospirillum viridazoti CBAmc. Proteins placed by automatic annotation (unreviewed entries).

Sub-pathway: L-homocysteine from O-succinyl-L-homoserine
Step 1 of 1. Genes: metZ (Y958_00155, A0A248JLR0)
  O-succinyl-L-homoserine + hydrogen sulfide = L-homocysteine + succinate [RHEA:27826]

Sub-pathway: L-homoserine from L-aspartate
Step 1 of 3: aspartate kinase (EC 2.7.2.4). Genes: Y958_01580 (A0A248JLR1)
  L-aspartate + ATP = 4-phospho-L-aspartate + ADP [RHEA:23776]
Step 2 of 3: aspartate-semialdehyde dehydrogenase (EC 1.2.1.11). Genes: asd (Y958_01175, A0A248JNE2), asd (Y958_10870, A0A248JTA2)
  L-aspartate 4-semialdehyde + phosphate + NADP(+) = 4-phospho-L-aspartate + NADPH + H(+) [RHEA:24284]

Sub-pathway: O-acetyl-L-homoserine from L-homoserine
Step 1 of 1: homoserine O-acetyltransferase (EC 2.3.1.31). Genes: metXA (Y958_11325, A0A248JTB3)
  L-homoserine + acetyl-CoA = O-acetyl-L-homoserine + CoA [RHEA:13701]

Not placed at a step:
Other members. Genes: Y958_14470 (A0A248JZD0)

Pathway: L-methionine biosynthesis via de novo pathway (amino-acid biosynthesis) in Nitrospirillum viridazoti CBAmc.
